Pyridoxal phosphate biosynthesis in Acidiplasma sp.

Genome GCF_031201125.1 (Thermoplasmatota); 4 of 8 orthologous groups present.

- PdxB, 4-phosphoerythronate dehydrogenase (COG1052; EC 1.1.1.290): RE470_RS02745 (WP_048102222.1, 313 aa)
- pdxA, 4-hydroxy-L-threonine phosphate dehydrogenase PdxA (COG1995; EC 1.1.1.262): RE470_RS02125 (WP_048102454.1, 328 aa)
- SNZ1, Pyridoxal 5'-phosphate synthase subunit PdxS (COG0214; EC 4.3.3.6): RE470_RS03510 (WP_048100996.1, 332 aa)
- SNZ2, Pyridoxal 5'-phosphate synthase subunit PdxT (glutamine amidotransferase) (COG0311; EC 4.3.3.6): RE470_RS02265 (WP_048102487.1, 193 aa)
Not found in this genome: dxs (COG1154), pdxJ (COG0854), pdxK (COG2240), pdxH (COG0259)
